Cell cycle organisation > cytokinesis > phragmoplast disassembly
Aegilops tauschii, MapMan bin assignment (PLAZA 5.0)

Identifier: 13.4.4
Parent bin: Cell cycle organisation > cytokinesis
Child terms with annotated genes: Cell cycle organisation > cytokinesis > phragmoplast disassembly > NACK-PQR signalling pathway (7); Cell cycle organisation > cytokinesis > phragmoplast disassembly > Katanin ATP-dependent microtubule severing complex (4)

Cell cycle organisation > cytokinesis > phragmoplast disassembly > NACK-PQR signalling pathway (7):
AET5Gv20490900, AET1Gv20488700, AET4Gv20512600, AET4Gv20749500, AET5Gv20917300, AET7Gv20751200, AET7Gv20253800

Cell cycle organisation > cytokinesis > phragmoplast disassembly > Katanin ATP-dependent microtubule severing complex (4):
- AET2Gv21231100
- AET3Gv20640200
- AET1Gv20423000
- AET1Gv20394400
